Organism: Digitaria exilis
Source: MapMan bin assignment (PLAZA 5.0)

Feruroyl-coenzyme A transferase (5):
Dexi8A01G0010570, Dexi5B01G0037200, Dexi8B01G0009410, Dexi5A01G0037250, DexiUA01G0023740

MapMan bin: Cell wall organisation > cutin and suberin > alkyl-hydrocinnamate biosynthesis
Identifier: 21.9.2
Parent bin: Cell wall organisation > cutin and suberin
Child terms with annotated genes: Cell wall organisation > cutin and suberin > alkyl-hydrocinnamate biosynthesis > feruroyl-coenzyme A transferase (5)
